# Phenylalanine metabolism - Mycobacterium marinum M
KEGG pathway mmi00360
Organism: Mycobacterium marinum M (Prokaryotes > Bacteria > Actinomycetota > Mycobacterium)
Projected from a reference pathway through KEGG orthologs, so not all of it need apply to this organism.
Class: Metabolism > Amino acid metabolism

Trans-cinnamate degradation, trans-cinnamate => acetyl-CoA (module M00545, complete in this genome):
Step 1: trans-Cinnamate => cis-3-(3-Carboxyethenyl)-3,5-cyclohexadiene-1,2-diol. trans-Cinnamate + Oxygen + NADH + H+ <=> cis-3-(3-Carboxyethenyl)-3,5-cyclohexadiene-1,2-diol + NAD+ (R06783, EC 1.14.12.19). Catalysed by 3-phenylpropionate/trans-cinnamate dioxygenase ferredoxin reductase component: MMAR_3153.
Step 2: cis-3-(3-Carboxyethenyl)-3,5-cyclohexadiene-1,2-diol => trans-2,3-Dihydroxycinnamate. Reaction R06785. No gene is listed for this step.
Step 3: From the substrate of step 1: trans-Cinnamate => trans-3-Hydroxycinnamate. Reaction R06781. No gene is listed for this step.
Step 4: trans-3-Hydroxycinnamate => trans-2,3-Dihydroxycinnamate. trans-3-Hydroxycinnamate + Oxygen + NADH + H+ <=> trans-2,3-Dihydroxycinnamate + H2O + NAD+ (R06787, EC 1.14.13.127). Catalysed by 3-(3-hydroxy-phenyl)propionate hydroxylase: MMAR_1503, MMAR_2987, MMAR_4777.
Step 5: trans-2,3-Dihydroxycinnamate => 2-Hydroxy-6-ketononatrienedioate. trans-2,3-Dihydroxycinnamate + Oxygen <=> 2-Hydroxy-6-ketononatrienedioate (R06788, EC 1.13.11.16). Catalysed by 2,3-dihydroxyphenylpropionate 1,2-dioxygenase: mhpB (MMAR_4776).
Step 6: 2-Hydroxy-6-ketononatrienedioate => 2-Hydroxy-2,4-pentadienoate. 2-Hydroxy-6-ketononatrienedioate + H2O <=> 2-Hydroxy-2,4-pentadienoate + Fumarate (R06789, EC 3.7.1.14). Catalysed by 2-hydroxy-6-oxonona-2,4-dienedioate hydrolase: MMAR_4727, bphD_1 (MMAR_4778).
Step 7: 2-Hydroxy-2,4-pentadienoate => 4-Hydroxy-2-oxopentanoate. 2-Hydroxy-2,4-pentadienoate + H2O <=> 4-Hydroxy-2-oxopentanoate (R02601, EC 4.2.1.80). Catalysed by 2-keto-4-pentenoate hydratase: MMAR_5023.
Step 8: 4-Hydroxy-2-oxopentanoate => Acetaldehyde. Acetaldehyde + Pyruvate <=> 4-Hydroxy-2-oxopentanoate (R00750, EC 4.1.3.39). Catalysed by 4-hydroxy 2-oxovalerate aldolase: MMAR_1506, MMAR_5021.
Step 9: Acetaldehyde <=> Acetyl-CoA. Acetaldehyde + CoA + NAD+ <=> Acetyl-CoA + NADH + H+ (R00228, EC 1.2.1.10). Catalysed by acetaldehyde dehydrogenase: mhpF (MMAR_1505), mhpF_1 (MMAR_5022).

Further reactions:
- 2-(1,2-Epoxy-1,2-dihydrophenyl)acetyl-CoA <=> 2-Oxepin-2(3H)-ylideneacetyl-CoA (R09837, EC 5.3.3.18). Catalysed by 2-(1,2-epoxy-1,2-dihydrophenyl)acetyl-CoA isomerase: echA10_1 (MMAR_4022).
- 3-Oxo-5,6-dehydrosuberyl-CoA => 5-Carboxy-2-pentenoyl-CoA. 3-Oxo-5,6-dehydrosuberyl-CoA + CoA <=> 5-Carboxy-2-pentenoyl-CoA + Acetyl-CoA (R09839, EC 2.3.1.223). Catalysed by 2-(1,2-epoxy-1,2-dihydrophenyl)acetyl-CoA isomerase: echA10_1.
- 5-Carboxy-2-pentenoyl-CoA => (3S)-3-Hydroxyadipyl-CoA. 5-Carboxy-2-pentenoyl-CoA + H2O <=> (3S)-3-Hydroxyadipyl-CoA (R06942, EC 4.2.1.17). Catalysed by enoyl-CoA hydratase: echA17 (MMAR_1662), echA12 (MMAR_2278), echA8 (MMAR_4396).
- (3S)-3-Hydroxyadipyl-CoA => 3-Oxoadipyl-CoA. (3S)-3-Hydroxyadipyl-CoA + NAD+ <=> 3-Oxoadipyl-CoA + NADH + H+ (R06941, EC 1.1.1.157). Catalysed by 3-hydroxybutyryl-CoA dehydrogenase: fadB2 (MMAR_0793), fadB3 (MMAR_1322).
- 3-(2,3-Dihydroxyphenyl)propanoate => 2-Hydroxy-6-oxonona-2,4-diene-1,9-dioate. 3-(2,3-Dihydroxyphenyl)propanoate + Oxygen <=> 2-Hydroxy-6-oxonona-2,4-diene-1,9-dioate (R04376, EC 1.13.11.16). Catalysed by 2,3-dihydroxyphenylpropionate 1,2-dioxygenase: mhpB.
- 2-Hydroxy-6-oxonona-2,4-diene-1,9-dioate => Succinate + 2-Hydroxy-2,4-pentadienoate. 2-Hydroxy-2,4-pentadienoate + Succinate <=> 2-Hydroxy-6-oxonona-2,4-diene-1,9-dioate + H2O (R02603, EC 3.7.1.14). Catalysed by 2-hydroxy-6-oxonona-2,4-dienedioate hydrolase: MMAR_4727, bphD_1.
- 3-(3-Hydroxyphenyl)propanoic acid => 3-(2,3-Dihydroxyphenyl)propanoate. 3-(3-Hydroxyphenyl)propanoic acid + Oxygen + NADH + H+ <=> 3-(2,3-Dihydroxyphenyl)propanoate + H2O + NAD+ (R06786, EC 1.14.13.127). Catalysed by 3-(3-hydroxy-phenyl)propionate hydroxylase: MMAR_1503, MMAR_2987, MMAR_4777.
- Phenylpropanoate => cis-3-(Carboxy-ethyl)-3,5-cyclo-hexadiene-1,2-diol. Phenylpropanoate + Oxygen + NADH + H+ <=> cis-3-(Carboxy-ethyl)-3,5-cyclo-hexadiene-1,2-diol + NAD+ (R06782, EC 1.14.12.19). Catalysed by 3-phenylpropionate/trans-cinnamate dioxygenase ferredoxin reductase component: MMAR_3153.
- Phenylpyruvate <=> L-Phenylalanine. L-Phenylalanine + 2-Oxoglutarate <=> Phenylpyruvate + L-Glutamate (R00694, EC 2.6.1.9). Catalysed by histidinol-phosphate aminotransferase: hisC1 (MMAR_2396), cobC (MMAR_3307), hisC2 (MMAR_5326).
- 2-Phenylacetamide => Phenylacetic acid. 2-Phenylacetamide + H2O <=> Phenylacetic acid + Ammonia (R02540, EC 3.5.1.4). Catalysed by amidase: gatA_1 (MMAR_0937), amiD (MMAR_0984), amiC (MMAR_1821), MMAR_2765, amiC_1 (MMAR_3565), amiA2 (MMAR_3673), amiB2 (MMAR_4176), amiC_2 (MMAR_4954).
- L-Phenylalanine => 2-Phenylacetamide. L-Phenylalanine + Oxygen <=> 2-Phenylacetamide + CO2 (R00698, EC 1.11.1.21). Catalysed by catalase-peroxidase: katG (MMAR_2914).
- Phenethylamine <=> Phenylacetaldehyde. Phenethylamine + Oxygen + H2O <=> Phenylacetaldehyde + Ammonia + Hydrogen peroxide (R02613, EC 1.4.3.21, 1.4.3.4). Catalysed by monoamine oxidase: aofH (MMAR_1389), aofH_1 (MMAR_3362); primary-amine oxidase: maoX (MMAR_2608).

Modules complete in this genome:
- Trans-cinnamate degradation, trans-cinnamate => acetyl-CoA (M00545)
